A KEGG organism pathway
Organism: Phycodurus eques (leafy seadragon) (Eukaryotes > Animals > Fishes > other Teleostei)
Projected from a reference pathway through KEGG orthologs, so not all of it need apply to this organism.

Interactions and regulation (reference wiring, genes placed by orthology):
  Key: -> activation, -| inhibition, => induced expression, =| repressed expression, --- binding, -+- dissociation, ..> indirect effect, -/- lost interaction, ... state change.
  mfng group (mfng, lfng, rfng, 133404014 [FNG]) -> notch1a group (notch1a, notch2, notch3, 133400120 [NOTCH1]) (inhibition)
  notch1a group -> dtx4a group (dtx4a, dtx1, dtx3, dtx2, 133403861 [DTX])
  notch1a group is linked to rbpjb/133403696 [RBPSUH] via Notch intracellular domain
  rbpjb/133403696 [RBPSUH] => hes1 group (hes1, hes4, her12, 133411780 [HES1], 133408310 [HES5], 133408648 [HES5]); hey1/heyl/133401662 [HEY]; nrarpa
  rbpjb/133403696 [RBPSUH] --- snw1
  dlc/dll4 -> notch1a group
  jag1b/jag2b/133405427 [JAG1] -> notch1a group (inhibition)
  adam17a/adam17b -> notch1a group
  numbl/numb -| notch1a group
  itchb/itcha -| notch1a group (ubiquitination)
  the complex of aph1b + psen1/psen2 + psenen + ncstn -> notch1a group
  the complex of crebbpa group (crebbpa, ep300b, ep300a, kat2b, kat2a, 133414440 [EP300]) + maml3/zmp:0000001236/maml1 -> rbpjb/133403696 [RBPSUH]
  dvl2/dvl1a/133411254 [DVL] -| notch1a group
  spen/si:ch1073-335m2.2 -| rbpjb/133403696 [RBPSUH]
  the complex of 133396080 [HDAC1_2]/133413235 [HDAC1_2] + ctbp1 group (ctbp1, ctbp2a, 133407470 [CTBP], 133417587 [CTBP]) -| rbpjb/133403696 [RBPSUH]
  hes1/hes4/133411780 [HES1] -| rbpjb/133403696 [RBPSUH]
  the complex of 133396080 [HDAC1_2]/133413235 [HDAC1_2] + tle3b group (tle3b, tle3a, tle2b, tle2a, 133399876 [GRO], 133400009 [GRO]) -| rbpjb/133403696 [RBPSUH]
  the complex of 133396080 [HDAC1_2]/133413235 [HDAC1_2] + cirsr + ncor2 -| rbpjb/133403696 [RBPSUH]
  nrarpa -| rbpjb/133403696 [RBPSUH]
  atxn1a group (atxn1a, atxn1l, zmp:0000000926, 133401660 [ATXN1]) -| rbpjb/133403696 [RBPSUH]

Genes:
  dvl2 (133398113): segment polarity protein dishevelled homolog DVL-2 [K02353]
  dvl1a (133401871): segment polarity protein dishevelled homolog DVL-1 [K02353]
  133411254: segment polarity protein dishevelled homolog DVL-3-like [K02353]
  133400120: Notch 1 [K02599]
  notch1a (133413561): Notch 1 [K02599]
  133407470: C-terminal-binding protein 1 isoform X1 [K04496; EC 1.1.1.428]
  ctbp1 (133407601): C-terminal-binding protein 1 isoform X1 [K04496; EC 1.1.1.428]
  ctbp2a (133409658): C-terminal-binding protein 2a isoform X1 [K04496; EC 1.1.1.428]
  133417587: uncharacterized protein LOC133417587 isoform X1 [K04496; EC 1.1.1.428]
  tle3b (133399160): transducin-like enhancer protein 3-B isoform X1 [K04497]
  133399876: transducin-like enhancer protein 1 isoform X1 [K04497]
  133400009: transducin-like enhancer protein 4 isoform X1 [K04497]
  tle3a (133402367): transducin-like enhancer protein 3-A [K04497]
  tle2b (133405970): LOW QUALITY PROTEIN: transducin-like enhancer protein 4 [K04497]
  tle2a (133406185): LOW QUALITY PROTEIN: transducin-like enhancer protein 2a [K04497]
  crebbpa (133404635): CREB-binding protein isoform X1 [K04498; EC 2.3.1.48]
  133414440: LOW QUALITY PROTEIN: CREB-binding protein-like [K04498; EC 2.3.1.48]
  ep300b (133415495): histone acetyltransferase p300 isoform X1 [K04498; EC 2.3.1.48]
  ep300a (133417680): histone acetyltransferase p300 isoform X1 [K04498; EC 2.3.1.48]
  psen1 (133412999): presenilin 1 [K04505; EC 3.4.23.-]
  psen2 (133403959): presenilin 2 [K04522; EC 3.4.23.-]
  itchb (133400150): LOW QUALITY PROTEIN: itchy E3 ubiquitin protein ligase b [K05632; EC 2.3.2.26]
  itcha (133408419): itchy E3 ubiquitin protein ligase a isoform X1 [K05632; EC 2.3.2.26]
  133404014: beta-1,3-N-acetylglucosaminyltransferase lunatic fringe-like [K05948; EC 2.4.1.222]
  mfng (133404386): beta-1,3-N-acetylglucosaminyltransferase manic fringe [K05948; EC 2.4.1.222]
  lfng (133415241): beta-1,3-N-acetylglucosaminyltransferase lunatic fringe isoform X1 [K05948; EC 2.4.1.222]
  rfng (133418121): beta-1,3-N-acetylglucosaminyltransferase radical fringe [K05948; EC 2.4.1.222]
  dlc (133404774): delta-like protein C isoform X1 [K06051]
  dll4 (133417178): delta-like protein 4 [K06051]
  133405427: jagged-1 [K06052]
  jag1b (133409567): jagged-1 [K06052]
  rbpjb (133397878): recombination signal binding protein for immunoglobulin kappa J region b isoform X1 [K06053]
  133403696: recombining binding protein suppressor of hairless-like isoform X1 [K06053]
  hes1 (133406281): hairy-related 6 [K06054]
  133411780: transcription factor HES-1-A-like [K06054]
  hes4 (133416069): hairy-related 9 [K06054]
  133408310: transcription factor HES-5-like [K06055]
  133408648: transcription factor HES-5-like [K06055]
  her12 (133408869): LOW QUALITY PROTEIN: hairy-related 12 [K06055]
  numbl (133405488): LOW QUALITY PROTEIN: numb-like protein [K06057]
  numb (133412434): protein numb homolog isoform X1 [K06057]
  dtx4a (133397859): E3 ubiquitin-protein ligase DTX4a [K06058; EC 2.3.2.27]
  dtx1 (133399678): E3 ubiquitin-protein ligase DTX1 isoform X1 [K06058; EC 2.3.2.27]
  133403861: E3 ubiquitin-protein ligase DTX4-like isoform X1 [K06058; EC 2.3.2.27]
  dtx3 (133411334): probable E3 ubiquitin-protein ligase DTX3 [K06058; EC 2.3.2.27]
  dtx2 (133415626): probable E3 ubiquitin-protein ligase DTX2 isoform X1 [K06058; EC 2.3.2.27]
  adam17a (133412516): disintegrin and metalloproteinase domain-containing protein 17a isoform X1 [K06059; EC 3.4.24.86]
  adam17b (133417292): disintegrin and metalloproteinase domain-containing protein 17 isoform X1 [K06059; EC 3.4.24.86]
  maml3 (133403921): mastermind [K06061]
  zmp:0000001236 (133405013): mastermind [K06061]
  maml1 (133407319): mastermind [K06061]
  kat2b (133395899): histone acetyltransferase KAT2B isoform X1 [K06062; EC 2.3.1.48]
  kat2a (133415485): histone acetyltransferase KAT2A isoform X1 [K06062; EC 2.3.1.48]
  snw1 (133417340): SNW domain-containing protein 1 [K06063]
  ncor2 (133399652): nuclear receptor co-repressor 2 [K06065]
  cirsr (133410950): CBF1 interacting corepressor [K06066]
  133396080: probable histone deacetylase 1-B isoform X1 [K06067; EC 3.5.1.98]
  133413235: histone deacetylase 1 isoform X1 [K06067; EC 3.5.1.98]
  psenen (133402193): presenilin enhancer 2 [K06170]
  ncstn (133411968): nicastrin [K06171]
  aph1b (133399392): gamma-secretase subunit APH-1 [K06172]
  hey1 (133395644): hairy/enhancer-of-split related with YRPW motif protein 1 [K09091]
  heyl (133395765): hairy/enhancer-of-split related with YRPW motif-like protein [K09091]
  133401662: hairy/enhancer-of-split related with YRPW motif protein 1-like [K09091]
  notch2 (133406000): Notch 2 [K20994]
  notch3 (133414595): Notch 3 [K20995]
  jag2b (133416916): jagged-2 [K21635]
  atxn1a (133395497): ataxin-1 [K23616]
  atxn1l (133399252): ataxin-1 [K23616]
  133401660: ataxin-1 [K23616]
  zmp:0000000926 (133416233): ataxin-1 [K23616]
  si:ch1073-335m2.2 (133408891): Msx2-interacting protein [K25100]
  spen (133412870): Msx2-interacting protein [K25100]
  nrarpa (133413768): Notch-regulated ankyrin repeat-containing protein [K26480]

This pathway is Notch signaling pathway - Phycodurus eques (leafy seadragon).
KEGG pathway pee04330
Class: Environmental Information Processing > Signal transduction
